A KEGG organism pathway
Organism: Rufibacter sp. DG15C (Prokaryotes > Bacteria > Bacteroidota > Rufibacter)
Derived from the reference map by orthology, which does not show that the pathway is active here.

[Reaction sequence 1]
Step 1: alpha-D-Glucose => alpha-D-Glucose 6-phosphate. ATP + alpha-D-Glucose <=> ADP + alpha-D-Glucose 6-phosphate (R01786, EC 2.7.1.2). Catalysed by glucokinase: TH61_16485.
Step 2: alpha-D-Glucose 6-phosphate <=> D-Fructose 6-phosphate (R13199, EC 5.3.1.9). Catalysed by glucose-6-phosphate isomerase: pgi (TH61_10240).
Step 3: D-Fructose 6-phosphate => D-Fructose 1,6-bisphosphate. ATP + D-Fructose 6-phosphate <=> ADP + D-Fructose 1,6-bisphosphate (R00756, EC 2.7.1.11). Catalysed by 6-phosphofructokinase 1: TH61_17065; 6-phosphofructokinase 2: TH61_05065.
Step 4: D-Fructose 1,6-bisphosphate <=> Glycerone phosphate + D-Glyceraldehyde 3-phosphate (R01068, EC 4.1.2.13). Catalysed by fructose-bisphosphate aldolase, class II: TH61_06215; fructose-bisphosphate aldolase, class I: TH61_02705.
Step 5: Glycerone phosphate <=> D-Glyceraldehyde 3-phosphate. D-Glyceraldehyde 3-phosphate <=> Glycerone phosphate (R01015, EC 5.3.1.1). Catalysed by triosephosphate isomerase (TIM): TH61_04235.
Step 6: D-Glyceraldehyde 3-phosphate <=> 3-Phospho-D-glyceroyl phosphate. D-Glyceraldehyde 3-phosphate + Orthophosphate + NAD+ <=> 3-Phospho-D-glyceroyl phosphate + NADH + H+ (R01061, EC 1.2.1.12). Catalysed by glyceraldehyde 3-phosphate dehydrogenase (phosphorylating): TH61_13170.
Step 7: 3-Phospho-D-glyceroyl phosphate <=> 3-Phospho-D-glycerate. ATP + 3-Phospho-D-glycerate <=> ADP + 3-Phospho-D-glyceroyl phosphate (R01512, EC 2.7.2.3). Catalysed by phosphoglycerate kinase: pgk (TH61_17520).
Step 8: 3-Phospho-D-glycerate <=> 2-Phospho-D-glycerate. 2-Phospho-D-glycerate <=> 3-Phospho-D-glycerate (R01518, EC 5.4.2.11, 5.4.2.12). Catalysed by 2,3-bisphosphoglycerate-independent phosphoglycerate mutase: TH61_06035; 2,3-bisphosphoglycerate-dependent phosphoglycerate mutase: TH61_13385.
Step 9: 2-Phospho-D-glycerate <=> Phosphoenolpyruvate. 2-Phospho-D-glycerate <=> Phosphoenolpyruvate + H2O (R00658, EC 4.2.1.11). Catalysed by enolase 1/2/3: eno (TH61_09730).
Step 10: Phosphoenolpyruvate => Pyruvate. ATP + Pyruvate <=> ADP + Phosphoenolpyruvate (R00200, EC 2.7.1.40). Catalysed by pyruvate kinase: TH61_11255, TH61_15980.

[Reaction sequence 2]
Step 1: Oxaloacetate => Phosphoenolpyruvate. ATP + Oxaloacetate <=> ADP + Phosphoenolpyruvate + CO2 (R00341, EC 4.1.1.49). Catalysed by phosphoenolpyruvate carboxykinase (ATP): TH61_15395.
Step 2: Phosphoenolpyruvate <=> 2-Phospho-D-glycerate. Reaction R00658 (eno), as in step 9 of reaction sequence 1.
Step 3: 2-Phospho-D-glycerate <=> 3-Phospho-D-glycerate. Reaction R01518 (TH61_06035, TH61_13385), as in step 8 of reaction sequence 1.
Step 4: 3-Phospho-D-glycerate <=> 3-Phospho-D-glyceroyl phosphate. Reaction R01512 (pgk), as in step 7 of reaction sequence 1.
Step 5: 3-Phospho-D-glyceroyl phosphate <=> D-Glyceraldehyde 3-phosphate. Reaction R01061 (TH61_13170), as in step 6 of reaction sequence 1.
Step 6: D-Glyceraldehyde 3-phosphate <=> Glycerone phosphate. Reaction R01015 (TH61_04235), as in step 5 of reaction sequence 1.
Step 7: Glycerone phosphate + D-Glyceraldehyde 3-phosphate <=> D-Fructose 1,6-bisphosphate. Reaction R01068 (TH61_06215, TH61_02705), as in step 4 of reaction sequence 1.
Step 8: D-Fructose 1,6-bisphosphate => D-Fructose 6-phosphate. D-Fructose 1,6-bisphosphate + H2O <=> D-Fructose 6-phosphate + Orthophosphate (R00762, EC 3.1.3.11). Catalysed by fructose-1,6-bisphosphatase I: TH61_02230, TH61_16835.

[Reaction sequence 3]
Step 1: Pyruvate + Thiamin diphosphate => 2-(alpha-Hydroxyethyl)thiamine diphosphate. Pyruvate + Thiamin diphosphate <=> 2-(alpha-Hydroxyethyl)thiamine diphosphate + CO2 (R00014, EC 1.2.4.1). Catalysed by pyruvate dehydrogenase E1 component subunit alpha: TH61_06565; pyruvate dehydrogenase E1 component subunit beta: TH61_13725.
Step 2: 2-(alpha-Hydroxyethyl)thiamine diphosphate + Enzyme N6-(lipoyl)lysine <=> [Dihydrolipoyllysine-residue acetyltransferase] S-acetyldihydrolipoyllysine + Thiamin diphosphate (R03270, EC 1.2.4.1). Catalysed by pyruvate dehydrogenase E1 component subunit alpha: TH61_06565; pyruvate dehydrogenase E1 component subunit beta: TH61_13725.
Step 3: [Dihydrolipoyllysine-residue acetyltransferase] S-acetyldihydrolipoyllysine <=> Acetyl-CoA + Enzyme N6-(dihydrolipoyl)lysine. Acetyl-CoA + Enzyme N6-(dihydrolipoyl)lysine <=> CoA + [Dihydrolipoyllysine-residue acetyltransferase] S-acetyldihydrolipoyllysine (R02569, EC 2.3.1.12). Catalysed by pyruvate dehydrogenase E2 component (dihydrolipoyllysine-residue acetyltransferase): TH61_13380.
- Alternative to steps 1-3: Pyruvate => Acetyl-CoA. Pyruvate + CoA + NAD+ <=> Acetyl-CoA + CO2 + NADH + H+ (R00209, EC 1.2.1.104). Catalysed by pyruvate dehydrogenase E1 component subunit alpha: TH61_06565; pyruvate dehydrogenase E1 component subunit beta: TH61_13725; dihydrolipoyl dehydrogenase: TH61_04510, TH61_05465, TH61_11930; pyruvate dehydrogenase E2 component (dihydrolipoyllysine-residue acetyltransferase): TH61_13380.
Step 4: Enzyme N6-(dihydrolipoyl)lysine <=> Enzyme N6-(lipoyl)lysine. Enzyme N6-(dihydrolipoyl)lysine + NAD+ <=> Enzyme N6-(lipoyl)lysine + NADH + H+ (R07618, EC 1.8.1.4). Catalysed by dihydrolipoyl dehydrogenase: TH61_04510, TH61_05465, TH61_11930.

[Further reactions]
- alpha-D-Glucose <=> beta-D-Glucose (R01602, EC 5.1.3.3). Catalysed by aldose 1-epimerase: TH61_08455.
- beta-D-Glucose => beta-D-Glucose 6-phosphate. ATP + beta-D-Glucose <=> ADP + beta-D-Glucose 6-phosphate (R01600, EC 2.7.1.2). Catalysed by glucokinase: TH61_16485.
- alpha-D-Glucose 6-phosphate <=> beta-D-Glucose 6-phosphate (R02739, EC 5.3.1.9). Catalysed by glucose-6-phosphate isomerase: pgi.
- alpha-D-Glucose 6-phosphate <=> beta-D-Fructose 6-phosphate (R02740, EC 5.3.1.9). Catalysed by glucose-6-phosphate isomerase: pgi.
- Acetate => Acetyl-CoA. ATP + Acetate + CoA <=> AMP + Diphosphate + Acetyl-CoA (R00235, EC 6.2.1.1). Catalysed by acetyl-CoA synthetase: TH61_02410.
- Acetaldehyde <=> Acetate. Acetaldehyde + NAD+ + H2O <=> Acetate + NADH + H+ (R00710, EC 1.2.1.3). Catalysed by aldehyde dehydrogenase (NAD+): TH61_08935.
- Ethanol <=> Acetaldehyde. Ethanol + NADP+ <=> Acetaldehyde + NADPH + H+ (R00746, EC 1.1.1.2). Catalysed by alcohol dehydrogenase (NADP+): TH61_00775.
- D-Glucose 1-phosphate => alpha-D-Glucose. D-Glucose 1-phosphate + H2O <=> alpha-D-Glucose + Orthophosphate (R00947, EC 3.1.3.10). Catalysed by glucose-1-phosphatase: TH61_17405.
- D-Glucose 1-phosphate <=> alpha-D-Glucose 6-phosphate (R00959, EC 5.4.2.2). Catalysed by phosphoglucomutase: TH61_16755.

Name of this pathway: Glycolysis / Gluconeogenesis - Rufibacter sp. DG15C
KEGG pathway rud00010
Class: Metabolism > Carbohydrate metabolism

[Modules complete in this genome]
- Glycolysis, core module involving three-carbon compounds (M00002)
- Gluconeogenesis, oxaloacetate => fructose-6P (M00003)
- Glycolysis (Embden-Meyerhof pathway), glucose => pyruvate (M00001)
- Pyruvate oxidation, pyruvate => acetyl-CoA (M00307)
